UMP biosynthesis via salvage pathway in Gelatoporia subvermispora B

Class: Pyrimidine metabolism. Proteins placed by automatic annotation (unreviewed entries).

Sub-pathway: UMP from uridine
Step 1 of 1: uridine/cytidine kinase (EC 2.7.1.48). Genes: CERSUDRAFT_118086 (M2Q9I2)
  cytidine + ATP = CMP + ADP + H(+) [RHEA:24674]
  uridine + ATP = UMP + ADP + H(+) [RHEA:16825]
